Central carbon metabolism in cancer - Papio anubis (olive baboon)
KEGG pathway panu05230
Organism: Papio anubis (olive baboon) (Eukaryotes > Animals > Mammals > Primates)
The steps and any description are KEGG's general ones. This genome's genes are matched to them by orthology.
Class: Human Diseases > Cancer: overview

Malignant transformation of cells requires specific adaptations of cellular metabolism to support growth and survival. In the early twentieth century, Otto Warburg established that there are fundamental differences in the central metabolic pathways operating in malignant tissue. He showed that cancer cells consume a large amount of glucose, maintain high rate of glycolysis and convert a majority of glucose into lactic acid even under normal oxygen concentrations (Warburg's Effects). More recently, it has been recognized that the 'Warburg effect' encompasses a similarly increased utilization of glutamine. From the intermediate molecules provided by enhanced glycolysis and glutaminolysis, cancer cells synthesize most of the macromolecules required for the duplication of their biomass and genome. These cancer-specific alterations represent a major consequence of genetic mutations and the ensuing changes of signalling pathways in cancer cells. Three transcription factors, c-MYC, HIF-1 and p53, are key regulators and coordinate regulation of cancer metabolism in different ways, and many other oncogenes and tumor suppressor genes cluster along the signaling pathways that regulate c-MYC, HIF-1 and p53.

[Interactions and regulation (reference wiring, genes placed by orthology)]
  SIRT6 inhibits MYC and HIF1A.
  KIT group (KIT, MET, RET, EGFR, ERBB2, NTRK1, NTRK3, PDGFRA, PDGFRB, FGFR1, FGFR2, FGFR3, FLT3) indirectly activates HRAS/KRAS/NRAS.
  HRAS/KRAS/NRAS activates RAF1.
  RAF1 activates MAP2K1/MAP2K2 by phosphorylation.
  MAP2K1/MAP2K2 activates MAPK3/MAPK1 by phosphorylation.
  MAPK3/MAPK1 activates MYC by phosphorylation.
  MYC induces expression of GLS2/116269236 [glsA], SLC1A5, SLC2A2, SLC2A1, HK3 group (HK3, HK2, HK1, HKDC1), PGAM1/PGAM2, PKM and LDHC group (LDHC, LDHAL6A, LDHB, LDHA, 101013068 [LDH], 101016963 [LDH], 101026324 [LDH], 103876889 [LDH], 116272566 [LDH]).
  TP53 has lost its interaction with SLC2A1/SLC2A2.
  SIRT6 has lost its interaction with MYC and HIF1A.
  HIF1A induces expression of SLC2A1, HK3 group, PGAM1/PGAM2, LDHC group, PKM, PFKM/PFKP/PFKL and PDK1.
  EGFR indirectly activates PIK3CD group (PIK3CD, PIK3CA, PIK3CB, PIK3R1, PIK3R3, PIK3R2).
  PIK3CD group indirectly activates AKT2/AKT3/AKT1.
  AKT2/AKT3/AKT1 indirectly activates MTOR.
  MTOR indirectly activates HIF1A and SLC7A5.
  ERBB2 indirectly activates PIK3CD group.
  MET indirectly activates PIK3CD group.
  TP53 has lost its interaction with TIGAR and PTEN.
  PDK1 inhibits PDHA2/PDHA1/PDHB.

[Genes]
  LDHC (101003564): L-lactate dehydrogenase C chain [K00016; EC 1.1.1.27]
  LDHAL6A (101004858): L-lactate dehydrogenase A-like 6A [K00016; EC 1.1.1.27]
  LDHB (101008658): L-lactate dehydrogenase B chain isoform X2 [K00016; EC 1.1.1.27]
  101013068: LOW QUALITY PROTEIN: L-lactate dehydrogenase A chain-like [K00016; EC 1.1.1.27]
  101016963: LOW QUALITY PROTEIN: L-lactate dehydrogenase A chain-like [K00016; EC 1.1.1.27]
  101026324: L-lactate dehydrogenase A-like 6B [K00016; EC 1.1.1.27]
  103876889: LOW QUALITY PROTEIN: L-lactate dehydrogenase A chain-like [K00016; EC 1.1.1.27]
  LDHA (103877626): L-lactate dehydrogenase A chain isoform X1 [K00016; EC 1.1.1.27]
  116272566: L-lactate dehydrogenase A-like 6B [K00016; EC 1.1.1.27]
  IDH2 (101000038): isocitrate dehydrogenase [NADP], mitochondrial isoform X1 [K00031; EC 1.1.1.42]
  IDH1 (101018737): isocitrate dehydrogenase [NADP] cytoplasmic [K00031; EC 1.1.1.42]
  116275317: LOW QUALITY PROTEIN: isocitrate dehydrogenase [NADP] cytoplasmic-like [K00031; EC 1.1.1.42]
  PDHA2 (101007903): pyruvate dehydrogenase E1 component subunit alpha, testis-specific form, mitochondrial [K00161; EC 1.2.4.1]
  PDHA1 (101021972): pyruvate dehydrogenase E1 component subunit alpha, somatic form, mitochondrial [K00161; EC 1.2.4.1]
  PDHB (101012318): pyruvate dehydrogenase E1 component subunit beta, mitochondrial [K00162; EC 1.2.4.1]
  HK3 (101022816): hexokinase-3 isoform X1 [K00844; EC 2.7.1.1]
  HK2 (101024623): hexokinase-2 [K00844; EC 2.7.1.1]
  HK1 (101025527): hexokinase-1 isoform X2 [K00844; EC 2.7.1.1]
  HKDC1 (101026703): hexokinase HKDC1 isoform X2 [K00844; EC 2.7.1.1]
  PFKM (100999609): ATP-dependent 6-phosphofructokinase, muscle type isoform X3 [K00850; EC 2.7.1.11]
  PFKP (101018481): ATP-dependent 6-phosphofructokinase, platelet type isoform X1 [K00850; EC 2.7.1.11]
  PFKL (101025579): ATP-dependent 6-phosphofructokinase, liver type [K00850; EC 2.7.1.11]
  PKM (101008966): pyruvate kinase PKM isoform X3 [K00873; EC 2.7.1.40]
  PIK3CD (101002278): LOW QUALITY PROTEIN: phosphatidylinositol 4,5-bisphosphate 3-kinase catalytic subunit delta isoform [K00922; EC 2.7.1.153]
  PIK3CA (101004976): phosphatidylinositol 4,5-bisphosphate 3-kinase catalytic subunit alpha isoform isoform X1 [K00922; EC 2.7.1.153]
  PIK3CB (101008699): phosphatidylinositol 4,5-bisphosphate 3-kinase catalytic subunit beta isoform isoform X1 [K00922; EC 2.7.1.153]
  PTEN (101016586): phosphatidylinositol 3,4,5-trisphosphate 3-phosphatase and dual-specificity protein phosphatase PTEN isoform X1 [K01110; EC 3.1.3.16, 3.1.3.48, 3.1.3.67]
  GLS2 (101013630): glutaminase liver isoform, mitochondrial isoform X1 [K01425; EC 3.5.1.2]
  116269236: glutaminase kidney isoform, mitochondrial [K01425; EC 3.5.1.2]
  PGAM1 (101012162): phosphoglycerate mutase 1 [K01834; EC 5.4.2.11]
  PGAM2 (101013898): phosphoglycerate mutase 2 [K01834; EC 5.4.2.11]
  PIK3R1 (100510873): phosphatidylinositol 3-kinase regulatory subunit alpha isoform X4 [K02649]
  PIK3R3 (101002971): phosphatidylinositol 3-kinase regulatory subunit gamma isoform X1 [K02649]
  PIK3R2 (101009981): phosphatidylinositol 3-kinase regulatory subunit beta [K02649]
  HRAS (101002992): GTPase HRas isoform X2 [K02833]
  NTRK1 (101012772): high affinity nerve growth factor receptor isoform X1 [K03176; EC 2.7.10.1]
  EGFR (101003588): epidermal growth factor receptor isoform X1 [K04361; EC 2.7.10.1]
  FGFR1 (101002603): fibroblast growth factor receptor 1 isoform X6 [K04362; EC 2.7.10.1]
  PDGFRA (101022081): platelet-derived growth factor receptor alpha [K04363; EC 2.7.10.1]
  RAF1 (101009029): RAF proto-oncogene serine/threonine-protein kinase isoform X1 [K04366; EC 2.7.11.1]
  MAP2K1 (101008394): dual specificity mitogen-activated protein kinase kinase 1 isoform X1 [K04368; EC 2.7.12.2]
  MAP2K2 (101004074): dual specificity mitogen-activated protein kinase kinase 2 isoform X1 [K04369; EC 2.7.12.2]
  MAPK3 (101006756): mitogen-activated protein kinase 3 isoform X1 [K04371; EC 2.7.11.24]
  MAPK1 (101012041): mitogen-activated protein kinase 1 [K04371; EC 2.7.11.24]
  MYC (101000645): myc proto-oncogene protein [K04377]
  TP53 (101006608): cellular tumor antigen p53 [K04451]
  AKT2 (100381179): RAC-beta serine/threonine-protein kinase [K04456; EC 2.7.11.1]
  AKT3 (100997634): RAC-gamma serine/threonine-protein kinase isoform X1 [K04456; EC 2.7.11.1]
  AKT1 (101000402): RAC-alpha serine/threonine-protein kinase isoform X1 [K04456; EC 2.7.11.1]
  ERBB2 (101007278): receptor tyrosine-protein kinase erbB-2 isoform X1 [K05083; EC 2.7.10.1]
  PDGFRB (101008264): platelet-derived growth factor receptor beta [K05089; EC 2.7.10.1]
  KIT (101021734): mast/stem cell growth factor receptor Kit isoform X5 [K05091; EC 2.7.10.1]
  FLT3 (101004066): receptor-type tyrosine-protein kinase FLT3 isoform X1 [K05092; EC 2.7.10.1]
  FGFR2 (101002495): fibroblast growth factor receptor 2 isoform X12 [K05093; EC 2.7.10.1]
  FGFR3 (101014560): fibroblast growth factor receptor 3 isoform X1 [K05094; EC 2.7.10.1]
  MET (100126669): hepatocyte growth factor receptor precursor [K05099; EC 2.7.10.1]
  NTRK3 (101013710): NT-3 growth factor receptor isoform X6 [K05101; EC 2.7.10.1]
  RET (101019433): proto-oncogene tyrosine-protein kinase receptor Ret [K05126; EC 2.7.10.1]
  SLC1A5 (101019511): solute carrier family 1 (neutral amino acid transporter), member 5 [K05616]
  MTOR (101015041): serine/threonine-protein kinase mTOR isoform X2 [K07203; EC 2.7.11.1]
  SLC2A1 (100381181): solute carrier family 2, facilitated glucose transporter member 1 [K07299]
  SLC2A2 (101022043): MFS transporter, SP family, solute carrier family 2 (facilitated glucose transporter), member 2 [K07593]
  KRAS (101017528): GTPase KRas isoform X2 [K07827]
  NRAS (101026253): GTPase NRas isoform X2 [K07828]
  SLC16A3 (101014859): MFS transporter, MCT family, solute carrier family 16 (monocarboxylic acid transporters), member 3 [K08180]
  HIF1A (100999094): hypoxia-inducible factor 1-alpha isoform X2 [K08268]
  SIRT3 (100997286): NAD-dependent protein deacetylase sirtuin-3, mitochondrial isoform X1 [K11413; EC 2.3.1.286]
  SIRT6 (101004781): NAD-dependent protein deacetylase sirtuin-6 isoform X1 [K11416; EC 2.3.1.286]
  PDK1 (101026361): pyruvate dehydrogenase (acetyl-transferring) kinase isozyme 1, mitochondrial isoform X1 [K12077; EC 2.7.11.2]
  GCK (101010803): hexokinase-4 isoform X3 [K12407; EC 2.7.1.2]
  SLC7A5 (101001758): large neutral amino acids transporter small subunit 1 isoform X1 [K13780]
  TIGAR (101005065): fructose-2,6-bisphosphatase TIGAR [K14634; EC 3.1.3.46]
